Siroheme biosynthesis in Paraburkholderia tuberum

Class: Porphyrin-containing compound metabolism. Proteins placed by automatic annotation (unreviewed entries).

Other members. Genes: SAMN05445850_2313 (A0A1H1F9U1), SAMN05445850_3772 (A0A1H1IX04), SAMN05445850_7978 (A0A1H1KHL8)
